EMBL GEMs Arenibacter nanhaiticus CGMCC 1 8863: Carbohydrates and related molecules
Organism: Arenibacter nanhaiticus CGMCC 1 8863
4 reactions and 2 genes.
The model file names no subsystems; reactions are grouped by the subsystem or pathway that their identifiers have in BiGG, VMH, KEGG or MetaCyc, so a group may be only a fragment of its pathway.

1. Arabinose reductase (ARABRr), EC 1.1.1.2, 1.1.1.21
   L-Arabinose + H+ + NADPH <=> NADP+ + L Arabinitol  (cytosol)
   Genes: WP_072762680.1

2. FORAMD, EC 3.5.1.49
   H2O + Formamide => Formate + Ammonium  (cytosol)

3. Methyl cis aconitase (MCA)
   2-Methylcitrate <=> Methylisocitrate  (cytosol)

4. B phosphoglucomutase (PGMT_B), EC 5.4.2.6
   Beta D glucose 6 phosphate <=> Beta D Glucose 1 phosphate  (cytosol)
   Genes: WP_072764768.1